Organism: Brassica rapa ssp. Pekinensis
Source: ChinesecabbageCyc enzyme list, placed on PMN pathways by enzyme name (computationally predicted pathway/genome database)

Reactions in order:
1. UDP-α-D-xylose + a (1→4)-β-D-xylan => UDP + a (1→4)-β-D-xylan (EC 2.4.2.24)
   enzyme: alpha-xylosyltransferase, encoded by BRAA04G024920.3.5C, BRAA05G008200.3.5C, BRAA05G011770.3.5C, BRAA05G024200.3.5C, BRAA10G001380.3.5C, BRAA05G042690.3.5C, BRAA01G000060.3.5C, BRAA01G001620.3.5C, BRAA10G022980.3.5C, BRAA06G046370.3.5C, BRAA07G012500.3.5C, BRAA07G017220.3.5C, BRAA07G017240.3.5C, BRAA01G045110.3.5C, BRAA02G006860.3.5C, BRAA08G025300.3.5C
2. UDP-α-D-glucuronate + a (1→4)-β-D-xylan => a glucuronoxylan + UDP (EC 2.4.1)
   no enzyme is linked to this step in the database
3. UDP-β-L-arabinopyranose + a (1→4)-β-D-xylan => an arabinoxylan + UDP (EC 2.4.2)
   no enzyme is linked to this step in the database
   follows step 1

Genes (16): BRAA04G024920.3.5C, BRAA05G008200.3.5C, BRAA05G011770.3.5C, BRAA05G024200.3.5C, BRAA10G001380.3.5C, BRAA05G042690.3.5C, BRAA01G000060.3.5C, BRAA01G001620.3.5C, BRAA10G022980.3.5C, BRAA06G046370.3.5C, BRAA07G012500.3.5C, BRAA07G017220.3.5C, BRAA07G017240.3.5C, BRAA01G045110.3.5C, BRAA02G006860.3.5C, BRAA08G025300.3.5C

Pathway name: xylan biosynthesis

Identifier: PWY-5800
Pathway class: Secondary Cell Wall
Linked pathways: UDP-α-D-xylose -> UDP-α-D-xylose biosynthesis
Evidence in the reference record: experimental
References: PMID 17944810

Summary (from the reference record of this pathway):
Xylans are a major group of hemicellulose present in the plant cell wall especially in the secondary cell wall and considered to be the second most abundant biopolymer in the plant kingdom. They consist of an β-(1- 4) linked D-xylosyl back bone partially substituted on C2 or C3 position with α- linked L-arabinose or acetyl esters or 4-O-methyl D-glucuronate or D-glucuronate. The ratio and type of substitution vary from plant to plant and even between cell types with in the same plant. While the primary cell walls of dicot plants have α-D-glucuronate (GlcA) and/or 4-O-methyl-α-D-glucuronate (4-O-Me-GlcA) residues as at O-2 of one out of every 6 to 12 xylosyl residue, the xylans in primary walls of grasses have abundant α-L-arabinofuranosyl side chains attached through (1-3) and (1-2) linkages and have only a small amount of glucuronosyl side chains[PMID 11469588].
